Organism: Salinimicrobium tongyeongense HN-2-9-2, genome GCF_026109735.1 (Bacteroidota); 5 of 16 orthologous groups of one pathway present.

- RpoA, DNA-directed RNA polymerase, alpha subunit/40 kD subunit (COG0202): JRG66_RS10225 (WP_265162667.1, 330 aa)
- RpoB, DNA-directed RNA polymerase, beta subunit/140 kD subunit (COG0085): JRG66_RS03785 (WP_265164409.1, 1270 aa)
- RpoC, DNA-directed RNA polymerase, beta' subunit/160 kD subunit (COG0086): JRG66_RS03780 (WP_265164408.1, 1433 aa)
- RpoE, DNA-directed RNA polymerase specialized sigma subunit, sigma24 family (COG1595): JRG66_RS00655 (WP_265165474.1, 181 aa), JRG66_RS02330 (WP_265164140.1, 186 aa), JRG66_RS03415 (WP_265164346.1, 164 aa), JRG66_RS04450 (WP_265164551.1, 189 aa), JRG66_RS06535 (WP_265165065.1, 180 aa), JRG66_RS07020 (WP_265165184.1, 180 aa), JRG66_RS09945 (WP_265165431.1, 183 aa), JRG66_RS10560 (WP_265162731.1, 189 aa), JRG66_RS11190 (WP_265162852.1, 181 aa), JRG66_RS11325 (WP_265162877.1, 171 aa), JRG66_RS13800 (WP_265163344.1, 194 aa)
- RpoN, DNA-directed RNA polymerase specialized sigma subunit, sigma54 homolog (COG1508): JRG66_RS08725 (WP_265162380.1, 486 aa)
Not found in this genome: RpoD (COG0568), RpoE (COG3343), RpoEps (COG5503), RpoF (COG1460), RpoZ (COG1758), FliA (COG1191), RPB5 (COG2012), RPB7 (COG1095), RPB9 (COG1594), RPB11 (COG1761), RPC10 (COG1996)

Pathway or system: RNA polymerase.
